Phenylacetate degradation in Cryobacterium lyxosi

Class: Aromatic compound metabolism. Proteins placed by automatic annotation (unreviewed entries).

Member: phenylacetate--CoA ligase (EC 6.2.1.30). Genes: paaF (E3T27_15535, A0A4R8ZC72)
  2-phenylacetate + ATP + CoA = phenylacetyl-CoA + AMP + diphosphate [RHEA:20956]
